L-phenylalanine degradation in Flagellimonas aquimarina

Class: Amino-acid degradation. Proteins placed by automatic annotation (unreviewed entries).

Other members. Genes: fahA (DKG77_00400, A0A316L4Y9)
